Galactose metabolism in Abditibacterium utsteinense

Class: Carbohydrate metabolism. Proteins placed by automatic annotation (unreviewed entries).

Member: galactokinase (EC 2.7.1.6). Genes: galK (B1R32_10552, A0A2S8SUA2)
  alpha-D-galactose + ATP = alpha-D-galactose 1-phosphate + ADP + H(+) [RHEA:13553]
Member: UDP-glucose 4-epimerase (EC 5.1.3.2). Genes: B1R32_12329 (A0A2S8SPN7)
  UDP-alpha-D-glucose = UDP-alpha-D-galactose [RHEA:22168]
